Pathway: Terpenoid backbone biosynthesis - Ceratina calcarata (carpenter bee)
KEGG pathway ccal00900
Organism: Ceratina calcarata (carpenter bee) (Eukaryotes > Animals > Insects > Hymenoptera)
Projected from a reference pathway through KEGG orthologs, so not all of it need apply to this organism.
Class: Metabolism > Metabolism of terpenoids and polyketides

Terpenoids, also known as isoprenoids, are a large class of natural products consisting of isoprene (C5) units. There are two biosynthetic pathways, the mevalonate pathway and the non-mevalonate pathway or the MEP/DOXP pathway, for the terpenoid building blocks: isopentenyl diphosphate (IPP) and dimethylallyl diphosphate (DMAPP). The action of prenyltransferases then generates higher-order building blocks: geranyl diphosphate (GPP), farsenyl diphosphate (FPP), and geranylgeranyl diphosphate (GGPP), which are the precursors of monoterpenoids (C10), sesquiterpenoids (C15), and diterpenoids (C20), respectively. Condensation of these building blocks gives rise to the precursors of sterols (C30) and carotenoids (C40). The MEP/DOXP pathway is absent in higher animals and fungi, but in green plants the MEP/DOXP and mevalonate pathways co-exist in separate cellular compartments. The MEP/DOXP pathway, operating in the plastids, is responsible for the formation of essential oil monoterpenes and linalyl acetate, some sesquiterpenes, diterpenes, and carotenoids and phytol. The mevalonate pathway, operating in the cytosol, gives rise to triterpenes, sterols, and most sesquiterpenes.

C5 isoprenoid biosynthesis, mevalonate pathway (module M00095, complete in this genome):
Step 1: Acetyl-CoA <=> Acetoacetyl-CoA. 2 Acetyl-CoA <=> CoA + Acetoacetyl-CoA (R00238, EC 2.3.1.9). Catalysed by acetyl-CoA C-acetyltransferase: Acat1 (108622620), Acat2 (108627550).
Step 2: Acetoacetyl-CoA + Acetyl-CoA => (S)-3-Hydroxy-3-methylglutaryl-CoA. (S)-3-Hydroxy-3-methylglutaryl-CoA + CoA <=> Acetyl-CoA + H2O + Acetoacetyl-CoA (R01978, EC 2.3.3.10). Catalysed by hydroxymethylglutaryl-CoA synthase: Hmgs (108626746).
Step 3: (S)-3-Hydroxy-3-methylglutaryl-CoA => (R)-Mevalonate. (R)-Mevalonate + CoA + 2 NADP+ <=> (S)-3-Hydroxy-3-methylglutaryl-CoA + 2 NADPH + 2 H+ (R02082, EC 1.1.1.34). Catalysed by hydroxymethylglutaryl-CoA reductase (NADPH): Hmgcr (108629833).
Step 4: (R)-Mevalonate => (R)-5-Phosphomevalonate. ATP + (R)-Mevalonate <=> ADP + (R)-5-Phosphomevalonate (R02245, EC 2.7.1.36). Catalysed by mevalonate kinase: 108626914.
Step 5: (R)-5-Phosphomevalonate => (R)-5-Diphosphomevalonate. ATP + (R)-5-Phosphomevalonate <=> ADP + (R)-5-Diphosphomevalonate (R03245, EC 2.7.4.2). Catalysed by phosphomevalonate kinase: Pmvk (108631557).
Step 6: (R)-5-Diphosphomevalonate => Isopentenyl diphosphate. ATP + (R)-5-Diphosphomevalonate <=> ADP + Orthophosphate + Isopentenyl diphosphate + CO2 (R01121, EC 4.1.1.33). Catalysed by diphosphomevalonate decarboxylase: Mvd (108628051).
Step 7: Isopentenyl diphosphate <=> Dimethylallyl diphosphate (R01123, EC 5.3.3.2). Catalysed by isopentenyl-diphosphate Delta-isomerase: Idi (108625101).

C10-C20 isoprenoid biosynthesis, non-plant eukaryotes (module M00367, complete in this genome):
Step 1: Dimethylallyl diphosphate + Isopentenyl diphosphate => Geranyl diphosphate. Dimethylallyl diphosphate + Isopentenyl diphosphate <=> Diphosphate + Geranyl diphosphate (R01658, EC 2.5.1.1). Catalysed by farnesyl diphosphate synthase: 108624334; geranylgeranyl diphosphate synthase, type III: qm (108630853).
Step 2: Geranyl diphosphate + Isopentenyl diphosphate => trans,trans-Farnesyl diphosphate. Geranyl diphosphate + Isopentenyl diphosphate <=> Diphosphate + trans,trans-Farnesyl diphosphate (R02003, EC 2.5.1.10). Catalysed by farnesyl diphosphate synthase: 108624334; geranylgeranyl diphosphate synthase, type III: qm.
Step 3: trans,trans-Farnesyl diphosphate + Isopentenyl diphosphate => Geranylgeranyl diphosphate. trans,trans-Farnesyl diphosphate + Isopentenyl diphosphate <=> Diphosphate + Geranylgeranyl diphosphate (R02061, EC 2.5.1.29). Catalysed by geranylgeranyl diphosphate synthase, type III: qm.

Further reactions:
trans,trans-Farnesyl diphosphate => ditrans,polycis-Polyprenyl diphosphate. trans,trans-Farnesyl diphosphate + n Isopentenyl diphosphate <=> ditrans,polycis-Polyprenyl diphosphate + n Diphosphate (R05556, EC 2.5.1.87). Catalysed by ditrans,polycis-polyprenyl diphosphate synthase: Dhdds (108626907); dehydrodolichyl diphosphate syntase complex subunit NUS1: Tango14 (108625059).
(2E,6E)-Farnesol <=> 2-trans,6-trans-Farnesal. (2E,6E)-Farnesol + NADP+ <=> 2-trans,6-trans-Farnesal + NADPH + H+ (R03264, EC 1.1.1.216). Catalysed by NADP+-dependent farnesol dehydrogenase: 108623174, 108630799, 108630800.
trans,trans-Farnesyl diphosphate => all-trans-Decaprenyl diphosphate. trans,trans-Farnesyl diphosphate + 7 Isopentenyl diphosphate <=> all-trans-Decaprenyl diphosphate + 7 Diphosphate (R09249, EC 2.5.1.91). Catalysed by decaprenyl-diphosphate synthase subunit 1: qless (108628811); decaprenyl-diphosphate synthase subunit 2: Pdss2 (108622397).
trans,trans-Farnesyl diphosphate => S-Farnesyl protein. trans,trans-Farnesyl diphosphate + Protein-cysteine <=> S-Farnesyl protein + Diphosphate (R09844, EC 2.5.1.58). Catalysed by protein farnesyltransferase subunit beta: Fntb (108628820); protein farnesyltransferase/geranylgeranyltransferase type-1 subunit alpha: Fnta (108632140).
S-Farnesyl protein => Protein C-terminal S-farnesyl-L-cysteine. S-Farnesyl protein + H2O <=> Protein C-terminal S-farnesyl-L-cysteine + Peptide (R09845, EC 3.4.24.84). Catalysed by STE24 endopeptidase: 108631061; intramembrane prenyl-peptidase: Sras (108631033).
Protein C-terminal S-farnesyl-L-cysteine => Protein C-terminal S-farnesyl-L-cysteine methyl ester. S-Adenosyl-L-methionine + Protein C-terminal S-farnesyl-L-cysteine <=> S-Adenosyl-L-homocysteine + Protein C-terminal S-farnesyl-L-cysteine methyl ester (R04496, EC 2.1.1.100). Catalysed by protein-S-isoprenylcysteine O-methyltransferase: ste14 (108622574).
Farnesylcysteine => 2-trans,6-trans-Farnesal. Farnesylcysteine + Oxygen + H2O <=> 2-trans,6-trans-Farnesal + L-Cysteine + Hydrogen peroxide (R09562, EC 1.8.3.5, 1.8.3.6). Catalysed by prenylcysteine oxidase / farnesylcysteine lyase: 108626446.

Modules complete in this genome:
C10-C20 isoprenoid biosynthesis, non-plant eukaryotes (M00367)
C5 isoprenoid biosynthesis, mevalonate pathway (M00095)
